EMBL GEMs Tsukamurella pulmonis DSM 44142: Lysine metabolism
Organism: Tsukamurella pulmonis DSM 44142
6 reactions and 8 genes.
The model file names no subsystems; reactions are grouped by the subsystem or pathway that their identifiers have in BiGG, VMH, KEGG or MetaCyc, so a group may be only a fragment of its pathway.

reaction | equation | compartment | EC | gene rule | PMID
LYSMO: Lysine oxygenase | L-Lysine + O2 => CO2 + H+ + H2O + 5-Aminopentanamide | cytosol | 1.13.12.2 | WP_068565973.1 | -
APENTAMAH | H2O + 5-Aminopentanamide => 5-Aminopentanoate + Ammonia | cytosol | 3.5.1.30 | WP_068565971.1 | -
APTNAT: 5-aminopentanoate:2-oxoglutarate aminotransferase | 2-Oxoglutarate + 5-Aminopentanoate <=> L-Glutamate + 5-Oxopentanoate | cytosol | 2.6.1.48 | WP_068564081.1 | -
OXPTNDH: Glutarate-semialdehyde:NAD+ oxidoreductase | H2O + NAD+ + 5-Oxopentanoate => 2 H+ + NADH + Glutarate | cytosol | 1.2.1.20 | WP_013128449.1 or WP_068564528.1 or WP_068568236.1 or WP_082756345.1 | -
GLCOAS: Glutaryl-CoA synthetase | ATP + CoA + Glutarate => ADP + Phosphate + Glutaryl-CoA | cytosol | 6.2.1.6 | - | -
GLUTCOADHc: Glutaryl-CoA dehydrogenase (citosol) | FAD + H+ + Glutaryl-CoA => Crotonoyl-CoA + CO2 + FADH2 | cytosol | 1.3.99.7 | WP_068566050.1 | -

Genes: WP_068565971.1, WP_068564081.1, WP_068566050.1, WP_068565973.1, WP_013128449.1, WP_068564528.1, WP_068568236.1, WP_082756345.1